Organism: Homo sapiens
Evidence: text mining, prediction, high-throughput screens or automatic expansion of pathway diagrams; not curated as such by hand

Text-mined or predicted regulation:
- CEBPB (CCAAT/enhancer-binding protein beta) induces transcription of [this gene product] [ExTRI; PMID 7646815]
- CEBPD (CCAAT/enhancer-binding protein delta) induces transcription of [this gene product] [ExTRI; PMID 7646815]
- CEBPG (CCAAT/enhancer-binding protein gamma) induces transcription of [this gene product] [ExTRI; PMID 7646815]
- E2F4 (Transcription factor E2F4) regulates transcription of [this gene product] [HTRIdb, PAZAR, DoRothEA confidence D; PMID 17531812]
- NFKB1 complex induces transcription of [this gene product] [ExTRI; PMID 11673260]
- NFKB1+NFKB2 complex induces transcription of [this gene product] [ExTRI; PMID 11673260]
- NFKB1+REL complex induces transcription of [this gene product] [ExTRI; PMID 11673260]
- NFKB1+RELA complex induces transcription of [this gene product] [ExTRI; PMID 11673260]
- NFKB1+RELB complex induces transcription of [this gene product] [ExTRI; PMID 11673260]
- NFKB2 complex induces transcription of [this gene product] [ExTRI; PMID 11673260]
- NFKB2+REL complex induces transcription of [this gene product] [ExTRI; PMID 11673260]
- NFKB2+RELA complex induces transcription of [this gene product] [ExTRI; PMID 11673260]
- NFKB2+RELB complex induces transcription of [this gene product] [ExTRI; PMID 11673260]
- RBPJ (Recombining binding protein suppressor of hairless) induces transcription of [this gene product] [ExTRI; PMID 11673260]
- REL complex induces transcription of [this gene product] [ExTRI; PMID 11673260]
- RELA complex induces transcription of [this gene product] [ExTRI; PMID 11673260]
- RELA+RELB complex induces transcription of [this gene product] [ExTRI; PMID 11673260]
- RELB complex induces transcription of [this gene product] [ExTRI; PMID 11673260]
- REL+RELA complex induces transcription of [this gene product] [ExTRI; PMID 11673260]
- REL+RELB complex induces transcription of [this gene product] [ExTRI; PMID 11673260]
- ZNF362 (Zinc finger protein 362) induces transcription of [this gene product] [ExTRI; PMID 7646815]
- Transcription factors without a cited paper, each regulates transcription of [this gene product]: CTCF, CTCFL, EGR1 [ENCODE-proximal]; FOXP1, STAT1, ZNF263 [PAZAR, DoRothEA confidence D]; MYC [RegNetwork, TRED, DoRothEA confidence D]
- Phosphorylation at Ser61 by CLK2 [PhosphoNetworks]

Target: U2AF1
Identifier: Q01081
Protein name: Splicing factor U2AF 35 kDa subunit